Malonyl-CoA biosynthesis in Corallococcus carmarthensis

Class: Lipid metabolism. Proteins placed by automatic annotation (unreviewed entries).

Sub-pathway: malonyl-CoA from acetyl-CoA
Step 1 of 1: biotin carboxylase (EC 6.3.4.14). Genes: accC (D7X32_13615, A0A3A8K8M2)
  N(6)-biotinyl-L-lysyl-[protein] + hydrogencarbonate + ATP = N(6)-carboxybiotinyl-L-lysyl-[protein] + ADP + phosphate + H(+) [RHEA:13501]
Step 1 of 1: acetyl-CoA carboxytransferase (EC 2.1.3.15). Genes: accD (D7X32_37020, A0A3A8JWG8), accA (D7X32_08270, A0A3A8KE05)
  N(6)-carboxybiotinyl-L-lysyl-[protein] + acetyl-CoA = N(6)-biotinyl-L-lysyl-[protein] + malonyl-CoA [RHEA:54728]
